Path2Models BMID000000140267: Cysteine and methionine metabolism
Organism: Korarchaeum cryptofilum (strain OPF8)
34 reactions and 36 genes.
The model assigns no subsystems; reactions are grouped by the KEGG pathway of their KEGG reaction, so a group may be only a fragment of its pathway. Arrows are two-way because the pipeline did not curate directions.

1. ATP:L-aspartate 4-phosphotransferase (MNXR861_i), EC 2.7.2.4
   ATP + L-aspartate(1-) <-> 4-phosphonato-L-aspartic acid(2-) + ADP  (intracellular)
   Genes: KCR_RS00050 or KCR_RS00695 or MetaCyc_GH12_1636_MONOMER or MetaCyc_GH12_10_MONOMER or MetaCyc_GH12_135_MONOMER

2. L-Aspartate-4-semialdehyde:NADP+ oxidoreductase (phosphorylating) (MNXR832_i), EC 1.2.1.11
   H(+) + 4-phosphonato-L-aspartic acid(2-) + NADPH <-> L-aspartate 4-semialdehyde + NADP(+) + phosphate  (intracellular)
   Genes: asd or MetaCyc_GH12_136_MONOMER

3. L-Homoserine:NAD+ oxidoreductase (MNXR3044_i), EC 1.1.1.3
   H(+) + NADH(2-) + L-aspartate 4-semialdehyde <-> L-homoserine zwitterion + NAD(+)  (intracellular)
   Genes: KCR_RS00045

4. L-homoserine:NADP+ oxidoreductase (MNXR3045_i), EC 1.1.1.3
   H(+) + L-aspartate 4-semialdehyde + NADPH <-> L-homoserine zwitterion + NADP(+)  (intracellular)
   Genes: KCR_RS00045 or MetaCyc_GH12_9_MONOMER

5. (R)-2-hydroxyacid:NADP+ oxidoreductase (MNXR4858_i), EC 1.1.1.-, 1.1.1.272, 1.1.1.338
   H(+) + 3-sulfonatopyruvate(2-) + NADPH <-> NADP(+) + (R)-3-sulfolactate  (intracellular)
   Genes: KCR_RS03020

6. (R)-2-hydroxyacid:NAD+ oxidoreductase (MNXR4857_i), EC 1.1.1.-, 1.1.1.272, 1.1.1.337
   H(+) + NADH(2-) + 3-sulfonatopyruvate(2-) <-> (R)-3-sulfolactate + NAD(+)  (intracellular)
   Genes: KCR_RS03020

7. 5-Methylthio-5-deoxy-D-ribose-1-phosphate ketol-isomerase (MNXR3650_i), EC 5.3.1.23
   S-methyl-5-thio-alpha-D-ribose 1-phosphate(2-) <-> S-methyl-5-thio-D-ribulose 1-phosphate(2-)  (intracellular)
   Genes: mtnA or MetaCyc_GH12_1586_MONOMER

8. S-methyl-5'-thioadenosine:phosphate S-methyl-5-thio-alpha-D-ribosyl-transferase (MNXR3639_i), EC 2.4.2.28
   adenine + S-methyl-5-thio-alpha-D-ribose 1-phosphate(2-) <-> 5'-S-methyl-5'-thioadenosine + phosphate  (intracellular)
   Genes: KCR_RS01480 or KCR_RS07870

9. S-adenosylmethioninamine:putrescine 3-aminopropyltransferase (MNXR4892_i), EC 2.5.1.16
   H(+) + spermidine(3+) + 5'-S-methyl-5'-thioadenosine <-> putrescine + S-adenosylmethioninaminium  (intracellular)
   Genes: speE

10. S-adenosyl-L-methionine carboxy-lyase [(5-deoxy-5-adenosyl)(3-aminopropyl)methylsulfonium-forming] (MNXR484_i), EC 4.1.1.50
   H(+) + S-adenosyl-L-methionine <-> CO(2) + S-adenosylmethioninaminium  (intracellular)
   Genes: speD or speD or MetaCyc_GH12_57_MONOMER

11. S-adenosylmethioninamine:spermidine 3-aminopropyltransferase (MNXR4895_i), EC 2.5.1.16, 2.5.1.22
   H(+) + 5'-S-methyl-5'-thioadenosine + spermine(4+) <-> spermidine(3+) + S-adenosylmethioninaminium  (intracellular)
   Genes: speE or MetaCyc_GH12_955_MONOMER

12. L-Serine hydro-lyase (MNXR4815_i), EC 4.3.1.17
   2-aminoacrylic acid + H2O <-> L-serine  (intracellular)
   Genes: KCR_RS04300

13. L-serine hydro-lyase (adding homocysteine; L-cystathionine-forming) (MNXR1363_i), EC 4.2.1.22
   H2O + L-cystathionine dizwitterion <-> homocysteine zwitterion + L-serine  (intracellular)

14. 5-Methyltetrahydropteroyltri-L-glutamate:L-homocysteine S-methyltransferase (MNXR7613_i), EC 2.1.1.14
   homocysteine zwitterion + 5-methyltetrahydropteroyltri-L-glutamate(4-) <-> tetrahydropteroyltri-L-glutamate(4-) + L-methionine zwitterion  (intracellular)
   Genes: KCR_RS05635 or MetaCyc_GH12_1095_MONOMER

15. ATP:L-methionine S-adenosyltransferase (MNXR3487_i), EC 2.5.1.6
   H2O + ATP + L-methionine zwitterion <-> diphosphate(3-) + S-adenosyl-L-methionine + phosphate  (intracellular)
   Genes: KCR_RS00130 or MetaCyc_GH12_25_MONOMER

16. S-Adenosyl-L-methionine:L-homocysteine S-methyltransferase (MNXR2929_i), EC 2.1.1.-, 2.1.1.10
   H(+) + S-adenosyl-L-homocysteine + L-methionine zwitterion <-> homocysteine zwitterion + S-adenosyl-L-methionine  (intracellular)
   Genes: KCR_RS05635

17. S-Adenosyl-L-homocysteine hydrolase (MNXR578_i), EC 3.3.1.1
   S-adenosyl-L-homocysteine + H2O <-> homocysteine zwitterion + adenosine  (intracellular)
   Genes: KCR_RS00195 or MetaCyc_GH12_38_MONOMER

18. O4-succinyl-L-homoserine:hydrogen sulfide S-(3-amino-3-carboxypropyl)transferase (MNXR32404_i), EC 2.5.1.-, 2.5.1.48, 4.2.99.9
   O-succinyl-L-homoserinate(1-) + hydrogen sulfide <-> homocysteine zwitterion + succinate(2-)  (intracellular)
   Genes: KCR_RS05085

19. O-acetyl-L-homoserine acetate-lyase (L-homocysteine forming) (MNXR14935_i), EC 2.5.1.49
   H(+) + thioredoxin + trioxidosulfanidosulfate(1-) + O-acetyl-L-homoserine zwitterion <-> homocysteine zwitterion + thioredoxin disulfide + acetate + HSO(3)(-)  (intracellular)
   Genes: KCR_RS05085

20. O3-acetyl-L-serine:hydrogen-sulfide 2-amino-2-carboxyethyltransferase (MNXR30965_i), EC 2.5.1.47, 2.5.1.49, 2.5.1.65, 4.2.99.8
   acetate + L-cysteine zwitterion <-> O-acetyl-L-serine zwitterion + hydrogen sulfide  (intracellular)
   Genes: KCR_RS04795

21. O-acetyl-L-homoserine:hydrogen sulfide S-(3-amino-3-carboxypropyl)transferase (MNXR30666_i), EC 2.5.1.49, 4.2.99.10, 4.2.99.8
   O-acetyl-L-homoserine zwitterion + hydrogen sulfide <-> homocysteine zwitterion + acetate  (intracellular)
   Genes: KCR_RS05085

22. O-Acetyl-L-homoserine succinate-lyase (adding cysteine) (MNXR3488_i), EC 2.5.1.48, 2.5.1.49, 4.2.99.9
   H(+) + acetate + L-cystathionine dizwitterion <-> L-cysteine zwitterion + O-acetyl-L-homoserine zwitterion  (intracellular)
   Genes: KCR_RS05085

23. L-cysteine:2-oxoglutarate aminotransferase (MNXR1357_i), EC 2.6.1.1
   2-oxoglutarate + L-cysteine zwitterion <-> 3-mercaptopyruvate + glutamate(1-)  (intracellular)
   Genes: KCR_RS04925 or KCR_RS06230

24. L-Cysteine:2-oxoglutarate aminotransferase (MNXR30967_i), EC 2.6.1.1, 2.6.1.3
   2-oxoglutarate + L-cysteine zwitterion <-> 3-mercaptopyruvate + L-glutamate  (intracellular)
   Genes: KCR_RS04925 or KCR_RS06230

25. L-cysteate:2-oxoglutarate aminotransferase (MNXR31786_i), EC 2.6.1.1
   2-oxoglutarate + L-cysteate(1-) <-> 3-sulfonatopyruvate(2-) + L-glutamate  (intracellular)
   Genes: KCR_RS04925 or KCR_RS06230 or MetaCyc_GH12_322_MONOMER or MetaCyc_GH12_342_MONOMER or MetaCyc_GH12_758_MONOMER or MetaCyc_GH12_953_MONOMER or MetaCyc_GH12_1213_MONOMER

26. 3-sulfino-L-alanine:2-oxoglutarate aminotransferase (MNXR54915_i), EC 2.6.1.-, 2.6.1.1
   2-oxoglutarate + 3-sulfino-L-alanine <-> 3-sulfinyl-pyruvate + L-glutamate  (intracellular)
   Genes: KCR_RS04925 or KCR_RS06230

27. O-Succinyl-L-homoserine succinate-lyase (adding cysteine) (MNXR4843_i), EC 2.5.1.48, 4.2.99.9
   H(+) + succinate(2-) + L-cystathionine dizwitterion <-> L-cysteine zwitterion + O-succinyl-L-homoserinate(1-)  (intracellular)
   Genes: KCR_RS05085

28. L-Cysteine hydrogen-sulfide-lyase (deaminating; pyruvate-forming) (MNXR32753_i), EC 4.1.99.1, 4.4.1.1, 4.4.1.8
   H2O + L-cysteine zwitterion <-> H(+) + NH4(+) + pyruvate + hydrogen sulfide  (intracellular)
   Genes: MetaCyc_GH12_985_MONOMER

29. O-Succinyl-L-homoserine succinate-lyase (deaminating; 2-oxobutanoate-forming) (MNXR4845_i), EC 2.5.1.48, 4.2.99.9
   H(+) + H2O + O-succinyl-L-homoserinate(1-) <-> 2 H(+) + NH4(+) + 2-oxobutanoate + succinate(2-)  (intracellular)
   Genes: KCR_RS05085

30. L-cystathionine cysteine-lyase (deaminating; 2-oxobutanoate-forming) (MNXR1358_i), EC 4.4.1.1
   H2O + L-cystathionine dizwitterion <-> NH4(+) + 2-oxobutanoate + L-cysteine zwitterion  (intracellular)
   Genes: MetaCyc_GH12_985_MONOMER

31. 5-Methyltetrahydrofolate:L-homocysteine S-methyltransferase (MNXR3495_i), EC 2.1.1.13, 2.1.1.14
   L-methionine zwitterion + (6S)-5,6,7,8-tetrahydrofolate <-> homocysteine zwitterion + 5-methyltetrahydrofolate(2-)  (intracellular)
   Genes: KCR_RS05635 or MetaCyc_GH12_1037_MONOMER

32. Trimethylaminoacetate:L-homosysteine S-methyltransferase (MNXR949_i), EC 2.1.1.5
   homocysteine zwitterion + betaine <-> N,N-dimethylglycine zwitterion + L-methionine zwitterion  (intracellular)
   Genes: KCR_RS05635

33. S-(5-deoxy-D-ribos-5-yl)-L-homocysteine homocysteine-lyase [(4S)-4,5-dihydroxypentan-2,3-dione-forming] (MNXR4623_i), EC 4.4.1.21
   homocysteine zwitterion + (S)-4,5-dihydroxypentane-2,3-dione <-> S-(5-deoxy-D-ribos-5-yl)-L-homocysteine zwitterion  (intracellular)

34. S-Adenosyl-L-homocysteine homocysteinylribohydrolase (MNXR579_i), EC 3.2.2.9
   adenine + S-(5-deoxy-D-ribos-5-yl)-L-homocysteine zwitterion <-> S-adenosyl-L-homocysteine + H2O  (intracellular)